# Amino sugar and nucleotide sugar metabolism - Bacillus zhangzhouensis
KEGG pathway bzh00520
Organism: Bacillus zhangzhouensis (Prokaryotes > Bacteria > Bacilli > Bacillus)
The steps and any description are KEGG's general ones. This genome's genes are matched to them by orthology.
Only part of this genome's gene assignments is listed here.
Class: Metabolism > Glycan biosynthesis and metabolism

## UDP-MurNAc biosynthesis, Fru-6P => UDP-MurNAc (module M00995, complete in this genome)
1) D-Fructose 6-phosphate => D-Glucosamine 6-phosphate. L-Glutamine + D-Fructose 6-phosphate <=> L-Glutamate + D-Glucosamine 6-phosphate (R00768, EC 2.6.1.16). Catalysed by glutamine---fructose-6-phosphate transaminase (isomerizing): glmS (NF868_01090).
2) D-Glucosamine 6-phosphate <=> alpha-D-Glucosamine 1-phosphate. alpha-D-Glucosamine 1-phosphate <=> D-Glucosamine 6-phosphate (R02060, EC 5.4.2.10). Catalysed by phosphoglucosamine mutase: glmM (NF868_01085).
3) alpha-D-Glucosamine 1-phosphate => N-Acetyl-alpha-D-glucosamine 1-phosphate. Acetyl-CoA + alpha-D-Glucosamine 1-phosphate <=> CoA + N-Acetyl-alpha-D-glucosamine 1-phosphate (R05332, EC 2.3.1.157). Catalysed by bifunctional UDP-N-acetylglucosamine pyrophosphorylase / glucosamine-1-phosphate N-acetyltransferase: glmU (NF868_00325).
4) N-Acetyl-alpha-D-glucosamine 1-phosphate => UDP-N-acetyl-alpha-D-glucosamine. UTP + N-Acetyl-alpha-D-glucosamine 1-phosphate <=> Diphosphate + UDP-N-acetyl-alpha-D-glucosamine (R00416, EC 2.7.7.23). Catalysed by bifunctional UDP-N-acetylglucosamine pyrophosphorylase / glucosamine-1-phosphate N-acetyltransferase: glmU.
5) UDP-N-acetyl-alpha-D-glucosamine => UDP-N-acetyl-3-(1-carboxyvinyl)-D-glucosamine. Phosphoenolpyruvate + UDP-N-acetyl-alpha-D-glucosamine <=> UDP-N-acetyl-3-(1-carboxyvinyl)-D-glucosamine + Orthophosphate (R00660, EC 2.5.1.7). Catalysed by UDP-N-acetylglucosamine 1-carboxyvinyltransferase: murA (NF868_15440), NF868_15600.
6) UDP-N-acetyl-3-(1-carboxyvinyl)-D-glucosamine => UDP-N-acetylmuramate. UDP-N-acetylmuramate + NAD+ <=> UDP-N-acetyl-3-(1-carboxyvinyl)-D-glucosamine + NADH + H+ (R03191, EC 1.3.1.98). Catalysed by UDP-N-acetylmuramate dehydrogenase: murB (NF868_06600). Alternatively: UDP-N-acetylmuramate + NADP+ <=> UDP-N-acetyl-3-(1-carboxyvinyl)-D-glucosamine + NADPH + H+ (R03192, EC 1.3.1.98). Catalysed by UDP-N-acetylmuramate dehydrogenase: murB.

## UDP-Glc biosynthesis, Glc => UDP-Glc (module M00549, complete in this genome)
1) alpha-D-Glucose => alpha-D-Glucose 6-phosphate. ATP + alpha-D-Glucose <=> ADP + alpha-D-Glucose 6-phosphate (R01786, EC 2.7.1.2). Catalysed by glucokinase: NF868_10085.
2) alpha-D-Glucose 6-phosphate <=> D-Glucose 1-phosphate. D-Glucose 1-phosphate <=> alpha-D-Glucose 6-phosphate (R00959, EC 5.4.2.2). Catalysed by phosphoglucomutase: NF868_04005.
3) D-Glucose 1-phosphate <=> UDP-glucose. UTP + D-Glucose 1-phosphate <=> Diphosphate + UDP-glucose (R00289, EC 2.7.7.9). Catalysed by UTP--glucose-1-phosphate uridylyltransferase: galU (NF868_15025).

## UDP-Gal biosynthesis, Gal => UDP-Gal (module M00554, complete in this genome)
1) alpha-D-Galactose => alpha-D-Galactose 1-phosphate. ATP + alpha-D-Galactose <=> ADP + alpha-D-Galactose 1-phosphate (R01092, EC 2.7.1.6). Catalysed by galactokinase: NF868_16015.
2) alpha-D-Galactose 1-phosphate <=> UDP-alpha-D-galactose. UDP-glucose + alpha-D-Galactose 1-phosphate <=> D-Glucose 1-phosphate + UDP-alpha-D-galactose (R00955, EC 2.7.7.12). Catalysed by UDPglucose--hexose-1-phosphate uridylyltransferase: galT (NF868_16005).

## Further reactions
- UDP-glucose => UDP-glucuronate. UDP-glucose + H2O + 2 NAD+ <=> UDP-glucuronate + 2 NADH + 2 H+ (R00286, EC 1.1.1.22). Catalysed by UDPglucose 6-dehydrogenase: NF868_14970, NF868_15260.
- D-Fructose 6-phosphate <=> D-Mannose 6-phosphate. D-Mannose 6-phosphate <=> D-Fructose 6-phosphate (R00772, EC 5.3.1.8). Catalysed by mannose-6-phosphate isomerase: manA (NF868_15075).
- UDP-glucose <=> UDP-alpha-D-galactose (R00291, EC 5.1.3.2). Catalysed by UDP-glucose 4-epimerase: NF868_14965, galE (NF868_16010).
- D-Glucosamine 6-phosphate => D-Fructose 6-phosphate. D-Glucosamine 6-phosphate + H2O <=> D-Fructose 6-phosphate + Ammonia (R00765, EC 3.5.99.6). Catalysed by glucosamine-6-phosphate deaminase: nagB (NF868_14655).
- UDP-N-acetyl-alpha-D-glucosamine <=> UDP-N-acetyl-D-mannosamine (R00420, EC 5.1.3.14). Catalysed by UDP-N-acetylglucosamine 2-epimerase (non-hydrolysing): wecB (NF868_15020).
- N-Acetyl-D-glucosamine 6-phosphate => D-Glucosamine 6-phosphate. N-Acetyl-D-glucosamine 6-phosphate + H2O <=> D-Glucosamine 6-phosphate + Acetate (R02059, EC 3.5.1.25). Catalysed by N-acetylglucosamine-6-phosphate deacetylase: nagA (NF868_14650).
- N-Acetyl-D-glucosamine => N-Acetyl-D-glucosamine 6-phosphate. Protein N(pi)-phospho-L-histidine + N-Acetyl-D-glucosamine <=> Protein histidine + N-Acetyl-D-glucosamine 6-phosphate (R05199, EC 2.7.1.193). Catalysed by N-acetylglucosamine PTS system EIICBA or EIICB component: nagE (NF868_03250).
- Chitobiose => N-Acetyl-D-glucosamine. Chitobiose + H2O <=> 2 N-Acetyl-D-glucosamine (R00022, EC 3.2.1.52). Catalysed by beta-N-acetylhexosaminidase: NF868_01010.
- N-Acetylmuramic acid 6-phosphate <=> N-Acetyl-D-glucosamine 6-phosphate. (R)-Lactate + N-Acetyl-D-glucosamine 6-phosphate <=> N-Acetylmuramic acid 6-phosphate + H2O (R08555, EC 4.2.1.126). Catalysed by N-acetylmuramic acid 6-phosphate etherase: murQ (NF868_01030).
- alpha-D-Glucose 6-phosphate <=> beta-D-Fructose 6-phosphate (R02740, EC 5.3.1.9). Catalysed by glucose-6-phosphate isomerase: NF868_13265.
- alpha-D-Glucose 6-phosphate <=> D-Fructose 6-phosphate (R13199, EC 5.3.1.9). Catalysed by glucose-6-phosphate isomerase: NF868_13265.
- D-Glucose 1-phosphate <=> CDP-glucose. CTP + D-Glucose 1-phosphate <=> Diphosphate + CDP-glucose (R00956, EC 2.7.7.33). Catalysed by glucose-1-phosphate cytidylyltransferase: rfbF (NF868_03030).
- D-Glucose 1-phosphate => dTDP-glucose. dTTP + D-Glucose 1-phosphate <=> Diphosphate + dTDP-glucose (R02328, EC 2.7.7.24). Catalysed by glucose-1-phosphate thymidylyltransferase: NF868_15840.
- D-Fructose => D-Fructose 6-phosphate. ATP + D-Fructose <=> ADP + D-Fructose 6-phosphate (R00760, EC 2.7.1.4). Catalysed by fructokinase: NF868_14090.
- D-Glucose => alpha-D-Glucose 6-phosphate. Protein N(pi)-phospho-L-histidine + D-Glucose <=> Protein histidine + alpha-D-Glucose 6-phosphate (R02738, EC 2.7.1.199). Catalysed by glucose PTS system EIICBA or EIICB component: ptsG (NF868_05925).

## Modules complete in this genome
- UDP-Glc biosynthesis, Glc => UDP-Glc (M00549)
- UDP-Gal biosynthesis, Gal => UDP-Gal (M00554)
- UDP-GlcNAc biosynthesis, prokaryotes, Fru-6P => UDP-GlcNAc (M00909)
- UDP-MurNAc biosynthesis, Fru-6P => UDP-MurNAc (M00995)
